Asparagine biosynthesis in Paenalkalicoccus suaedae M4U3P1

Genome GCF_006965545.2 (Bacilli); 1 of 2 orthologous groups present.

- AsnB, Asparagine synthetase B (glutamine-hydrolyzing) (COG0367; EC 6.3.5.4): FLK61_RS08500 (WP_176009042.1, 597 aa)
  L-aspartate + L-glutamine + ATP + H2O = L-asparagine + L-glutamate + AMP + diphosphate + H(+)
Not found in this genome: AsnA (COG2502)
